D-glucarate degradation in Pseudarthrobacter psychrotolerans

Class: Carbohydrate acid metabolism. Proteins placed by automatic annotation (unreviewed entries).

Sub-pathway: 2,5-dioxopentanoate from D-glucarate
Step 2 of 2: 5-dehydro-4-deoxyglucarate dehydratase (EC 4.2.1.41). Genes: GU243_12080 (A0A6P1NS47)
  5-dehydro-4-deoxy-D-glucarate + H(+) = 2,5-dioxopentanoate + CO2 + H2O [RHEA:24608]
